Organism: Setaria viridis
Source: MapMan bin assignment (PLAZA 5.0)

Genes assigned to this bin (2):
- LOC117840197 (large ribosomal subunit protein eL42)
- LOC117841938 (large ribosomal subunit protein eL42)

MapMan bin: Protein biosynthesis > ribosome biogenesis > large ribosomal subunit (LSU) > LSU proteome > component RPL36a
Identifier: 17.1.2.1.38
Parent bin: Protein biosynthesis > ribosome biogenesis > large ribosomal subunit (LSU) > LSU proteome
